Organism: Dioscorea dumetorum
Source: MapMan bin assignment (PLAZA 5.0)

Genes assigned to this bin (1):
- DDU506G0063

MapMan bin: Polyamine metabolism > polyamine conjugation > spermidine disinapoyl transferase
Identifier: 8.4.1
Parent bin: Polyamine metabolism > polyamine conjugation
